MapMan bin: Carbohydrate metabolism > nucleotide sugar biosynthesis > UDP-N-acetylglucosamine biosynthesis > salvage biosynthesis > N-acetylglucosamine kinase
Species: Zea mays
Database: MapMan bin assignment (MapMan store resource 537)
Identifier: 3.13.9.2.1
Parent bin: Carbohydrate metabolism > nucleotide sugar biosynthesis > UDP-N-acetylglucosamine biosynthesis > salvage biosynthesis

Genes assigned to this bin (3):
- LOC100285773 (ATPase)
- LOC103644041 (N-acetyl-D-glucosamine kinase pseudogene)
- LOC100283486 (ATPase)
